FAD biosynthesis in Secundilactobacillus kimchicus JCM 15530

Class: Cofactor biosynthesis. Proteins placed by automatic annotation (unreviewed entries).

Sub-pathway: FAD from FMN
Step 1 of 1: FAD synthase (EC 2.7.7.2); riboflavin kinase (EC 2.7.1.26). Genes: FC96_GL000362 (A0A0R1HT32)
  FMN + ATP + H(+) = FAD + diphosphate [RHEA:17237]
  riboflavin + ATP = FMN + ADP + H(+) [RHEA:14357]
